Acetyl-CoA biosynthesis in Planktothrix serta PCC 8927

Class: Metabolic intermediate biosynthesis. Proteins placed by automatic annotation (unreviewed entries).

Sub-pathway: acetyl-CoA from acetate
Step 1 of 2: acetate kinase (EC 2.7.2.1). Genes: ackA (PL8927_780049, A0A7Z9BY61)
  acetate + ATP = acetyl phosphate + ADP [RHEA:11352]
Step 2 of 2: phosphate acetyltransferase (EC 2.3.1.8). Genes: pta (PL8927_480032, A0A7Z9BJY9)
  acetyl-CoA + phosphate = acetyl phosphate + CoA [RHEA:19521]
